Biotin metabolism - Cyphomyrmex costatus
KEGG pathway ccoa00780
Organism: Cyphomyrmex costatus (Eukaryotes > Animals > Insects > Hymenoptera)
Genes are placed on KEGG's reference pathway by orthology. The organism may not use every step.
Only part of this genome's gene assignments is listed here.
Class: Metabolism > Metabolism of cofactors and vitamins

Reactions
Malonyl-[acp] methyl ester => 3-Ketoglutaryl-[acp] methyl ester. Malonyl-[acp] methyl ester + Malonyl-[acyl-carrier protein] <=> 3-Ketoglutaryl-[acp] methyl ester + CO2 + Acyl-carrier protein (R10115, EC 2.3.1.179). Catalysed by 3-oxoacyl-[acyl-carrier-protein] synthase II: 108775931.
Glutaryl-[acp] methyl ester => 3-Ketopimeloyl-[acp] methyl ester. Glutaryl-[acp] methyl ester + Malonyl-[acyl-carrier protein] <=> 3-Ketopimeloyl-[acp] methyl ester + CO2 + Acyl-carrier protein (R10119, EC 2.3.1.179). Catalysed by 3-oxoacyl-[acyl-carrier-protein] synthase II: 108775931.
Biotin => Biotinyl-5'-AMP. ATP + Biotin <=> Diphosphate + Biotinyl-5'-AMP (R01074, EC 6.3.4.10, 6.3.4.11, 6.3.4.15, 6.3.4.9). Catalysed by biotin---protein ligase: Hcs (108772427).
Biotinyl-5'-AMP => Holo-[carboxylase]. Biotinyl-5'-AMP + Apo-[carboxylase] <=> AMP + Holo-[carboxylase] (R05145, EC 6.3.4.10, 6.3.4.11, 6.3.4.15, 6.3.4.9). Catalysed by biotin---protein ligase: Hcs.
